GMP biosynthesis in Moritella marina ATCC 15381

Class: Purine metabolism. Proteins placed by automatic annotation (unreviewed entries).

Sub-pathway: GMP from XMP (L-Gln route)
Step 1 of 1: GMP synthase (glutamine-hydrolyzing) (EC 6.3.5.2). Genes: guaA (FR932_13900, A0A5J6WNW5)
  XMP + L-glutamine + ATP + H2O = GMP + L-glutamate + AMP + diphosphate + 2 H(+) [RHEA:11680]
